Pyrimidine metabolism in Vitis vinifera
Subsystem of Path2Models BMID000000140964, a genome-scale metabolic model of Vitis vinifera. It holds 77 reactions and 102 genes.
The model assigns no subsystems; reactions are grouped by the KEGG pathway of their KEGG reaction, so a group may be only a fragment of its pathway. Arrows are two-way because the pipeline did not curate directions.

reaction | equation | compartment | EC | gene rule | PMID
ATP:UMP phosphotransferase | UDP + ADP <=> ATP + UMP(2-) | intracellular | 2.7.4.14, 2.7.4.22, 2.7.4.25, 2.7.4.4 | LOC100242145 or LOC100241478 or LOC100248550 | -
UDP phosphohydrolase | UDP + H2O <=> H(+) + UMP(2-) + phosphate | intracellular | 3.1.3.31, 3.6.1.15, 3.6.1.22, 3.6.1.42, 3.6.1.5, 3.6.1.6, 3.6.1.9, 3.6.4.9 | LOC100244785 or LOC100267968 | -
UMP:diphosphate phospho-alpha-D-ribosyltransferase | uracil + 5-phosphoribosyl diphosphate <=> diphosphate(3-) + UMP(2-) | intracellular | 2.4.2.9 | LOC100261300 | -
Orotidine-5'-phosphate:diphosphate phospho-alpha-D-ribosyl-transferase | orotate + 5-phosphoribosyl diphosphate <=> diphosphate(3-) + orotidine 5'-phosphate(3-) | intracellular | 2.4.2.10 | LOC100261809 | -
orotidine-5'-phosphate carboxy-lyase (UMP-forming) | H(+) + orotidine 5'-phosphate(3-) <=> CO(2) + UMP(2-) | intracellular | 4.1.1.23 | LOC100261809 | -
N-Carbamoyl-beta-alanine amidohydrolase | 2 H(+) + H2O + N-carbamoyl-beta-alaninate <=> CO(2) + beta-alanine zwitterion + NH4(+) | intracellular | 3.5.1.6 | LOC100246992 | -
3-Ureidoisobutyrate amidohydrolase | 2 H(+) + 3-ureido-isobutyrate + H2O <=> CO(2) + NH4(+) + 3-aminoisobutyric acid | intracellular | 3.5.1.6 | LOC100246992 | -
UTP:ammonia ligase (ADP-forming) | 2 H(+) + CTP(3-) + ADP + phosphate <=> UTP (3-) + NH4(+) + ATP | intracellular | 6.3.4.2 | LOC100248481 or LOC100248684 or LOC100249622 | -
Cytidine aminohydrolase | H(+) + H2O + cytidine <=> NH4(+) + uridine | intracellular | 3.5.4.5 | LOC100245702 | -
dCMP aminohydrolase | H(+) + H2O + dCMP(2-) <=> NH4(+) + dUMP | intracellular | 3.5.4.12, 3.5.4.14 | LOC100261131 | -
dUTP nucleotidohydrolase | H2O + dUTP(3-) <=> H(+) + diphosphate(3-) + dUMP | intracellular | 3.6.1.19, 3.6.1.23 | LOC100242070 or LOC100253119 or LOC100245879 | -
ATP:dUMP phosphotransferase | dUDP + ADP <=> dUMP + ATP | intracellular | 2.7.4.14, 2.7.4.22, 2.7.4.25, 2.7.4.4, 2.7.4.9, 2.7.4.- | LOC100245592 | -
ATP:deoxyuridine 5'-phosphotransferase | H(+) + dUMP + ADP <=> ATP + 2'-deoxyuridine | intracellular | 2.7.1.21, 2.7.1.76 | LOC100262452 or LOC100852993 | -
Deoxycytidine aminohydrolase | H(+) + H2O + 2'-deoxycytidine <=> NH4(+) + 2'-deoxyuridine | intracellular | 3.5.4.14, 3.5.4.5 | LOC100245702 | -
5,10-Methylenetetrahydrofolate:dUMP C-methyltransferase | (6R)-5,10-methylenetetrahydrofolate + dUMP <=> dTMP + dihydrofolate(2-) | intracellular | 2.1.1.45 | LOC100255872 or LOC100267529 | -
ATP:dTMP phosphotransferase | dTDP + ADP <=> dTMP + ATP | intracellular | 2.7.4.12, 2.7.4.9 | LOC100245592 | -
dTDP phosphohydrolase | dTDP + H2O <=> H(+) + dTMP + phosphate | intracellular | 3.1.3.2, 3.6.1.15, 3.6.1.5 | LOC100244785 or LOC100267968 | -
Thymidylate 5'-phosphohydrolase | H2O + dTMP <=> thymidine + phosphate | intracellular | 3.1.3.35, 3.1.3.5 | LOC100242328 or LOC100242666 or LOC100242981 or LOC100245780 | -
ATP:thymidine 5'-phosphotransferase | H(+) + dTMP + ADP <=> ATP + thymidine | intracellular | 2.7.1.21 | LOC100262452 or LOC100852993 | -
UTP:RNA uridylyltransferase | diphosphate(3-) + A 3'-phosphopolynucleotide <=> UTP (3-) + A 3'-phosphopolynucleotide | intracellular | 2.7.7.48, 2.7.7.52, 2.7.7.6 | LOC100241130 or LOC100243245 or LOC100243758 or LOC100245061 or LOC100245383 or LOC100246461 or LOC100247314 or LOC100247859 or LOC100248046 or LOC100248358 or LOC100249225 or LOC100250406 or LOC100252267 or 100252452 or LOC100253286 or LOC100253791 or LOC100254322 or LOC100256088 or LOC100258335 or LOC100258926 or LOC100259318 or LOC100259467 or LOC100259838 or LOC100260717 or LOC100261445 or LOC100262470 or LOC100263218 or LOC100263424 or LOC100264262 or LOC100264310 or LOC100267008 or LOC100267114 or LOC100267354 or LOC100852834 or LOC100853213 or LOC100853901 or 100855295 or rpoC2 or rpoC1 or rpoB or rpoA | -
polyribonucleotide:phosphate uridylyltransferase | UDP + A 3'-phosphopolynucleotide <=> A 3'-phosphopolynucleotide + phosphate | intracellular | 2.7.7.8 | LOC100257571 or LOC100265692 | -
CTP:RNA cytidylyltransferase (DNA-directed) | A 3'-phosphopolynucleotide + CTP(3-) <=> diphosphate(3-) + A 3'-phosphopolynucleotide | intracellular | 2.7.7.48, 2.7.7.6 | LOC100241130 or LOC100243245 or LOC100243758 or LOC100245061 or LOC100245383 or LOC100246461 or LOC100247314 or LOC100247859 or LOC100248046 or LOC100248358 or LOC100249225 or LOC100250406 or LOC100252267 or 100252452 or LOC100253286 or LOC100253791 or LOC100254322 or LOC100256088 or LOC100258335 or LOC100258926 or LOC100259318 or LOC100259467 or LOC100259838 or LOC100260717 or LOC100261445 or LOC100262470 or LOC100263218 or LOC100263424 or LOC100264262 or LOC100264310 or LOC100267008 or LOC100267114 or LOC100267354 or LOC100852834 or LOC100853213 or LOC100853901 or 100855295 or rpoC2 or rpoC1 or rpoB or rpoA | -
polyribonucleotide:phosphate cytidylyltransferase | CDP + A 3'-phosphopolynucleotide <=> A 3'-phosphopolynucleotide + phosphate | intracellular | 2.7.7.8 | LOC100257571 or LOC100265692 | -
Deoxycytidine triphosphate:DNA deoxynucleotidyltransferase (DNA-directed) | diphosphate(3-) + DNA <=> dCTP(3-) + DNA | intracellular | 2.7.7.7 | LOC100241432 or LOC100241865 or LOC100244238 or LOC100246530 or LOC100250468 or LOC100250805 or LOC100257153 or LOC100257823 or LOC100257984 or LOC100260326 or LOC100262207 or LOC100263057 or LOC100263126 | -
dCTP:uridine 5'-phosphotransferase | 2 H(+) + dCDP + UMP(2-) <=> uridine + dCTP(3-) | intracellular | 2.7.1.48 | LOC100257633 or LOC100257659 or LOC100257790 or LOC100259975 | -
dCTP:cytidine 5'-phosphotransferase | 2 H(+) + CMP + dCDP <=> cytidine + dCTP(3-) | intracellular | 2.7.1.48 | LOC100257633 or LOC100257659 or LOC100257790 or LOC100259975 | -
ATP:cytidine 5'-phosphotransferase | H(+) + CMP + ADP <=> ATP + cytidine | intracellular | 2.7.1.-, 2.7.1.48, 2.7.1.76 | LOC100257633 or LOC100257659 or LOC100257790 or LOC100259975 | -
UTP:cytidine 5'-phosphotransferase | 2 H(+) + UDP + CMP <=> UTP (3-) + cytidine | intracellular | 2.7.1.48 | LOC100257633 or LOC100257659 or LOC100257790 or LOC100259975 | -
GTP:cytidine 5'-phosphotransferase | H(+) + cytidine + GTP <=> H(+) + GDP(2-) + CMP | intracellular | 2.7.1.-, 2.7.1.48 | LOC100257633 or LOC100257659 or LOC100257790 or LOC100259975 | -
GTP:uridine 5'-phosphotransferase | H(+) + uridine + GTP <=> H(+) + GDP(2-) + UMP(2-) | intracellular | 2.7.1.48 | LOC100257633 or LOC100257659 or LOC100257790 or LOC100259975 | -
ATP:uridine 5'-phosphotransferase | H(+) + ADP + UMP(2-) <=> uridine + ATP | intracellular | 2.7.1.48 | LOC100257633 or LOC100257659 or LOC100257790 or LOC100259975 | -
UTP:uridine 5'-phosphotransferase | 2 H(+) + UDP + UMP(2-) <=> UTP (3-) + uridine | intracellular | 2.7.1.48 | LOC100257633 or LOC100257659 or LOC100257790 or LOC100259975 | -
ITP:uridine 5'-phosphotransferase | 2 H(+) + UMP(2-) + IDP <=> uridine + ITP(3-) | intracellular | 2.7.1.48 | LOC100257633 or LOC100257659 or LOC100257790 or LOC100259975 | -
ITP:cytidine 5'-phosphotransferase | 2 H(+) + CMP + IDP <=> cytidine + ITP(3-) | intracellular | 2.7.1.48 | LOC100257633 or LOC100257659 or LOC100257790 or LOC100259975 | -
dATP:cytidine 5'-phosphotransferase | H(+) + CMP + dADP <=> dATP + cytidine | intracellular | 2.7.1.48 | LOC100257633 or LOC100257659 or LOC100257790 or LOC100259975 | -
dGTP:cytidine 5'-phosphotransferase | 2 H(+) + CMP + dGDP <=> cytidine + dGTP(3-) | intracellular | 2.7.1.48 | LOC100257633 or LOC100257659 or LOC100257790 or LOC100259975 | -
dTTP:cytidine 5'-phosphotransferase | 2 H(+) + dTDP + CMP <=> cytidine + dTTP(3-) | intracellular | 2.7.1.48 | LOC100257633 or LOC100257659 or LOC100257790 or LOC100259975 | -
dUTP:cytidine 5'-phosphotransferase | 2 H(+) + CMP + dUDP <=> cytidine + dUTP(3-) | intracellular | 2.7.1.48 | LOC100257633 or LOC100257659 or LOC100257790 or LOC100259975 | -
Cytidine-5'-monophosphate phosphohydrolase | H2O + CMP <=> cytidine + phosphate | intracellular | 3.1.3.1, 3.1.3.2, 3.1.3.5 | LOC100242328 or LOC100242666 or LOC100242981 or LOC100245780 | -
dUTP:uridine 5'-phosphotransferase | 2 H(+) + dUDP + UMP(2-) <=> uridine + dUTP(3-) | intracellular | 2.7.1.48 | LOC100257633 or LOC100257659 or LOC100257790 or LOC100259975 | -
ATP:dUDP phosphotransferase | H(+) + ATP + dUDP <=> dUTP(3-) + ADP | intracellular | 2.7.4.6 | LOC100242823 or LOC100244666 or LOC100258184 | -
dATP:uridine 5'-phosphotransferase | H(+) + dADP + UMP(2-) <=> dATP + uridine | intracellular | 2.7.1.48 | LOC100257633 or LOC100257659 or LOC100257790 or LOC100259975 | -
dGTP:uridine 5'-phosphotransferase | 2 H(+) + dGDP + UMP(2-) <=> uridine + dGTP(3-) | intracellular | 2.7.1.48 | LOC100257633 or LOC100257659 or LOC100257790 or LOC100259975 | -
dTTP:uridine 5'-phosphotransferase | 2 H(+) + dTDP + UMP(2-) <=> uridine + dTTP(3-) | intracellular | 2.7.1.48 | LOC100257633 or LOC100257659 or LOC100257790 or LOC100259975 | -
deoxythymidine triphosphate:DNA deoxynucleotidyltransferase (DNA-directed) | diphosphate(3-) + DNA <=> dTTP(3-) + DNA | intracellular | 2.7.7.7 | LOC100241432 or LOC100241865 or LOC100244238 or LOC100246530 or LOC100250468 or LOC100250805 or LOC100257153 or LOC100257823 or LOC100257984 or LOC100260326 or LOC100262207 or LOC100263057 or LOC100263126 | -
ATP:dTDP phosphotransferase | H(+) + dTDP + ATP <=> dTTP(3-) + ADP | intracellular | 2.7.4.6 | LOC100242823 or LOC100244666 or LOC100258184 | -
dTTP nucleotidohydrolase | H2O + dTTP(3-) <=> H(+) + dTDP + phosphate | intracellular | 3.6.1.15, 3.6.1.39, 3.6.1.5 | LOC100244785 or LOC100267968 | -
Uridine 5'-monophosphate phosphohydrolase | H2O + UMP(2-) <=> uridine + phosphate | intracellular | 3.1.3.1, 3.1.3.2, 3.1.3.25, 3.1.3.31, 3.1.3.5, 3.1.4.16 | LOC100242328 or LOC100242666 or LOC100242981 or LOC100245780 | -
Uridine ribohydrolase | H2O + uridine <=> uracil + beta-D-ribose | intracellular | 3.2.2.3 | LOC100266594 | -
5,6-Dihydrouracil:NADP+ oxidoreductase | H(+) + uracil + NADPH <=> NADP(+) + 5,6-dihydrouracil | intracellular | 1.3.1.1, 1.3.1.2 | LOC100249021 | -
5,6-Dihydrouracil amidohydrolase | H2O + 5,6-dihydrouracil <=> H(+) + N-carbamoyl-beta-alaninate | intracellular | 3.5.2.2 | LOC100249986 | -
5,6-Dihydrouracil:NAD+ oxidoreductase | H(+) + NADH(2-) + uracil <=> 5,6-dihydrouracil + NAD(+) | intracellular | 1.3.1.1 | LOC100249021 | -
(S)-dihydroorotate:NAD+ oxidoreductase | H(+) + NADH(2-) + orotate <=> (S)-dihydroorotate + NAD(+) | intracellular | 1.3.1.14, 1.3.3.2, 1.3.99.11 | LOC100258316 | -
(S)-dihydroorotate amidohydrolase | H2O + (S)-dihydroorotate <=> H(+) + N-carbamoyl-L-aspartate(2-) | intracellular | 3.5.2.3 | LOC100245511 | -
carbamoyl-phosphate:L-aspartate carbamoyltransferase | H(+) + N-carbamoyl-L-aspartate(2-) + phosphate <=> carbamoyl phosphate(2-) + L-aspartate(1-) | intracellular | 2.1.3.2 | LOC100246977 | -
hydrogen-carbonate:L-glutamine amido-ligase (ADP-forming, carbamate-phosphorylating) | H2O + 2 ATP + L-glutamine zwitterion + bicarbonate <=> 2 H(+) + carbamoyl phosphate(2-) + 2 ADP + L-glutamate + phosphate | intracellular | 6.3.5.5 | LOC100255702 or LOC100262205 | -
UTP:L-glutamine amido-ligase (ADP-forming) | 2 H(+) + CTP(3-) + ADP + L-glutamate + phosphate <=> UTP (3-) + H2O + ATP + L-glutamine zwitterion | intracellular | 6.3.4.2 | LOC100248481 or LOC100248684 or LOC100249622 | -
ATP:UDP phosphotransferase | H(+) + UDP + ATP <=> UTP (3-) + ADP | intracellular | 2.7.4.6 | LOC100242823 or LOC100244666 or LOC100258184 | -
UTP phosphohydrolase | H(+) + H(+) + UDP + phosphate <=> UTP (3-) + H2O | intracellular | 3.1.3.31, 3.1.3.8, 3.6.1.15, 3.6.1.28, 3.6.1.3, 3.6.1.39, 3.6.1.5, 3.6.1.6, 3.6.1.9, 3.6.3.44, 3.6.4.1, 3.6.4.12, 3.6.4.13, 3.6.4.2, 3.6.4.8, 3.6.4.9 | LOC100244785 or LOC100267968 | -
Uridine triphosphate pyrophosphohydrolase | H(+) + diphosphate(3-) + UMP(2-) <=> UTP (3-) + H2O | intracellular | 3.1.3.31, 3.1.4.1, 3.6.1.19, 3.6.1.23, 3.6.1.8, 3.6.1.9 | LOC100245879 | -
(S)-dihydroorotate:quinone oxidoreductase | orotate + a quinol <=> a quinone + (S)-dihydroorotate | intracellular | 1.3.5.2 | LOC100258316 | -
(S)-dihydroorotate:fumarate oxidoreductase | orotate + succinate(2-) <=> (S)-dihydroorotate + fumarate(2-) | intracellular | 1.3.98.1 | LOC100258316 | -
5,6-Dihydrothymine:NAD+ oxidoreductase | H(+) + NADH(2-) + thymine <=> 5,6-dihydrothymine + NAD(+) | intracellular | 1.3.1.1 | LOC100249021 | -
5,6-Dihydrothymine:NADP+ oxidoreductase | H(+) + thymine + NADPH <=> NADP(+) + 5,6-dihydrothymine | intracellular | 1.3.1.2 | LOC100249021 | -
5,6-Dihydrothymine amidohydrolase | H2O + 5,6-dihydrothymine <=> H(+) + 3-ureido-isobutyrate | intracellular | 3.5.2.2 | LOC100249986 | -
NADPH:oxidized-thioredoxin oxidoreductase | H(+) + thioredoxin disulfide + NADPH <=> thioredoxin + NADP(+) | intracellular | 1.6.4.5, 1.8.1.9 | LOC100262307 or LOC100263578 | -
2'-Deoxyuridine 5'-diphosphate:oxidized-thioredoxin 2'-oxidoreductase | thioredoxin + UDP <=> thioredoxin disulfide + H2O + dUDP | intracellular | 1.17.4.1 | LOC100243004 or LOC100261117 or LOC100263189 | -
2'-Deoxycytidine diphosphate:oxidized-thioredoxin 2'-oxidoreductase | thioredoxin + CDP <=> thioredoxin disulfide + H2O + dCDP | intracellular | 1.17.4.1 | LOC100243004 or LOC100261117 or LOC100263189 | -
ATP:dCDP phosphotransferase | H(+) + ATP + dCDP <=> dCTP(3-) + ADP | intracellular | 2.7.4.6 | LOC100242823 or LOC100244666 or LOC100258184 | -
ATP:dCMP phosphotransferase | dCDP + ADP <=> dCMP(2-) + ATP | intracellular | 2.7.4.14, 2.7.4.25, 2.7.4.- | LOC100241478 or LOC100248550 | -
2'-Deoxycytidine 5'-monophosphate phosphohydrolase | H2O + dCMP(2-) <=> 2'-deoxycytidine + phosphate | intracellular | 3.1.3.-, 3.1.3.5 | LOC100242328 or LOC100242666 or LOC100242981 or LOC100245780 | -
dCDP nucleotidohydrolase | H2O + dCDP <=> H(+) + dCMP(2-) + phosphate | intracellular | 3.6.1.12, 3.6.1.15, 3.6.1.19, 3.6.1.6, 3.6.1.9 | LOC100241478 or LOC100248550 | -
uracil hydro-lyase (adding D-ribose 5-phosphate;pseudouridine-5'-phosphate-forming) | H2O + pseudouridine 5'-phosphate(2-) <=> uracil + D-ribose 5-phosphate | intracellular | 3.2.-.-, 4.2.1.70 | LOC100247897 | -
CTP phosphohydrolase | H2O + CTP(3-) <=> H(+) + CDP + phosphate | intracellular | 3.1.3.2, 3.1.3.8, 3.1.4.16, 3.1.4.37, 3.6.1.15, 3.6.1.28, 3.6.1.3, 3.6.1.5, 3.6.1.6, 3.6.1.9, 3.6.3.44, 3.6.4.1, 3.6.4.12, 3.6.4.13, 3.6.4.2, 3.6.4.8, 3.6.4.9 | LOC100244785 or LOC100267968 | -
ATP:CDP phosphotransferase | H(+) + CDP + ATP <=> CTP(3-) + ADP | intracellular | 2.7.4.3, 2.7.4.6 | LOC100242823 or LOC100244666 or LOC100258184 | -
CDP phosphohydrolase | H2O + CDP <=> H(+) + CMP + phosphate | intracellular | 3.1.3.2, 3.1.3.31, 3.1.4.16, 3.1.4.37, 3.6.1.15, 3.6.1.5, 3.6.1.6, 3.6.1.9, 3.6.4.9 | LOC100244785 or LOC100267968 | -
ATP:CMP phosphotransferase | CDP + ADP <=> ATP + CMP | intracellular | 2.7.4.14, 2.7.4.25, 2.7.4.3 | LOC100241478 or LOC100248550 | -

Genes: LOC100243004, LOC100261117, LOC100263189, LOC100242145, LOC100241478, LOC100248550, LOC100255702, LOC100262205, LOC100246977, LOC100245511, LOC100261809, LOC100257571, LOC100265692, LOC100241130, LOC100243245, LOC100243758, LOC100245061, LOC100245383, LOC100246461, LOC100247314, LOC100247859, LOC100248046, LOC100248358, LOC100249225, LOC100250406, LOC100252267, 100252452, LOC100253286, LOC100253791, LOC100254322, LOC100256088, LOC100258335, LOC100258926, LOC100259318, LOC100259467, LOC100259838, LOC100260717, LOC100261445, LOC100262470, LOC100263218, LOC100263424, LOC100264262, LOC100264310, LOC100267008, LOC100267114, LOC100267354, LOC100852834, LOC100853213, LOC100853901, 100855295, rpoC2, rpoC1, rpoB, rpoA, LOC100242823, LOC100244666, LOC100258184, LOC100248481, LOC100248684, LOC100249622, LOC100244785, LOC100267968, LOC100261300, LOC100257633, LOC100257659, LOC100257790, LOC100259975, LOC100242328, LOC100242666, LOC100242981, LOC100245780, LOC100266594, LOC100249021, LOC100249986, LOC100246992, LOC100245702, LOC100262307, LOC100263578, LOC100241432, LOC100241865, LOC100244238, LOC100246530, LOC100250468, LOC100250805, LOC100257153, LOC100257823, LOC100257984, LOC100260326, LOC100262207, LOC100263057, LOC100263126, LOC100261131, LOC100242070, LOC100253119, LOC100245879, LOC100245592, LOC100262452, LOC100852993, LOC100255872, LOC100267529, LOC100258316, LOC100247897